Pathway: Selenocompound metabolism - Apis dorsata (giant honeybee)
KEGG pathway adr00450
Organism: Apis dorsata (giant honeybee) (Eukaryotes > Animals > Insects > Hymenoptera)
Derived from the reference map by orthology, which does not show that the pathway is active here.
Only part of this genome's gene assignments is listed here.
Class: Metabolism > Metabolism of other amino acids

[Reactions]
* Hydrogen selenide => Selenophosphoric acid. ATP + Hydrogen selenide + H2O <=> AMP + Selenophosphoric acid + Orthophosphate (R03595, EC 2.7.9.3). Catalysed by selenide, water dikinase: Sps1 (102679067).
* O-Phosphoseryl-tRNA(Sec) + Selenophosphoric acid => L-Selenocysteinyl-tRNA(Sec). O-Phosphoseryl-tRNA(Sec) + Selenophosphoric acid + H2O <=> L-Selenocysteinyl-tRNA(Sec) + 2 Orthophosphate (R08224, EC 2.9.1.2). Catalysed by O-phospho-L-seryl-tRNASec:L-selenocysteinyl-tRNA synthase: SecS (102677090).
* Se-Methyl-L-selenocysteine => Methaneselenol. Se-Methyl-L-selenocysteine + H2O <=> Pyruvate + Ammonia + Methaneselenol (R09366, EC 4.4.1.1, 4.4.1.13). Catalysed by kynurenine---oxoglutarate transaminase / cysteine-S-conjugate beta-lyase / glutamine---phenylpyruvate transaminase: Kyat (102671530); cystathionine gamma-lyase: Cth (102675006).
* Se-Methyl-L-selenocysteine => Methylselenopyruvate. Se-Methyl-L-selenocysteine + 4-Methylthio-2-oxobutanoic acid <=> Methylselenopyruvate + L-Methionine (R09373, EC 2.6.1.-). Catalysed by kynurenine---oxoglutarate transaminase / cysteine-S-conjugate beta-lyase / glutamine---phenylpyruvate transaminase: Kyat.
* L-Selenocystathionine => Selenohomocysteine. L-Selenocystathionine + H2O <=> Selenohomocysteine + Ammonia + Pyruvate (R04941, EC 4.4.1.13). Catalysed by kynurenine---oxoglutarate transaminase / cysteine-S-conjugate beta-lyase / glutamine---phenylpyruvate transaminase: Kyat.
* L-Selenomethionine => Methaneselenol. L-Selenomethionine + H2O <=> Methaneselenol + Ammonia + 2-Oxobutanoate (R04770, EC 4.4.1.1). Catalysed by cystathionine gamma-lyase: Cth.
* Selenite => Hydrogen selenide. Hydrogen selenide + 3 NADP+ + 3 H2O <=> Selenite + 3 NADPH + 5 H+ (R03596, EC 1.8.1.9). Catalysed by thioredoxin reductase (NADPH): Trxr1 (102678105).
* Methylselenic acid => Methaneselenol. 2 NADPH + 2 H+ + Methylselenic acid <=> 2 NADP+ + 2 H2O + Methaneselenol (R09372, EC 1.8.1.9). Catalysed by thioredoxin reductase (NADPH): Trxr1.
